Protein biosynthesis > translation initiation > Pre-Initiation Complex (PIC) module > eIF2 Met-tRNA binding factor activity > eIF2 Met-tRNA binding factor complex > component eIF2-beta
Lolium perenne, MapMan bin assignment (PLAZA 5.0)

Identifier: 17.4.1.2.1.2
Parent bin: Protein biosynthesis > translation initiation > Pre-Initiation Complex (PIC) module > eIF2 Met-tRNA binding factor activity > eIF2 Met-tRNA binding factor complex

Genes assigned to this bin (1):
- V3.Lp_chr4_0G21082
